Pathway: D-Amino acid metabolism - Clavibacter zhangzhiyongii
KEGG pathway czh00470
Organism: Clavibacter zhangzhiyongii (Prokaryotes > Bacteria > Actinomycetota > Clavibacter)
The steps and any description are KEGG's general ones. This genome's genes are matched to them by orthology.
Class: Metabolism > Metabolism of other amino acids

Reactions
- cis-4-Hydroxy-D-proline => 1-Pyrroline-4-hydroxy-2-carboxylate. cis-4-Hydroxy-D-proline + Acceptor <=> 1-Pyrroline-4-hydroxy-2-carboxylate + Reduced acceptor (R11428, EC 1.5.99.-). Catalysed by D-hydroxyproline dehydrogenase subunit alpha: H9X71_03660.
- 1-Pyrroline-4-hydroxy-2-carboxylate => 2,5-Dioxopentanoate. 1-Pyrroline-4-hydroxy-2-carboxylate + H2O <=> 2,5-Dioxopentanoate + Ammonia (R02280, EC 3.5.4.22). Catalysed by 1-pyrroline-4-hydroxy-2-carboxylate deaminase: H9X71_03665.
- L-Alanine <=> D-Alanine (R00401, EC 5.1.1.1). Catalysed by alanine racemase: alr (H9X71_12825), alr (H9X71_12830).
- D-Alanine => D-Alanyl-D-alanine. ATP + 2 D-Alanine <=> ADP + Orthophosphate + D-Alanyl-D-alanine (R01150, EC 6.3.2.4). Catalysed by D-alanine-D-alanine ligase: H9X71_06390, H9X71_14760.
- D-Glutamine => D-Glutamate. D-Glutamine + H2O <=> D-Glutamate + Ammonia (R01579, EC 3.5.1.2). Catalysed by glutaminase: glsA (H9X71_00195); phosphoribosylformylglycinamidine synthase subunit PurQ / glutaminase: purQ (H9X71_03290).
- D-Glutamate => UDP-N-acetylmuramoyl-L-alanyl-D-glutamate. ATP + UDP-N-acetylmuramoyl-L-alanine + D-Glutamate <=> ADP + Orthophosphate + UDP-N-acetylmuramoyl-L-alanyl-D-glutamate (R02783, EC 6.3.2.9). Catalysed by UDP-N-acetylmuramoylalanine--D-glutamate ligase: H9X71_09375.
- L-Glutamate <=> D-Glutamate (R00260, EC 5.1.1.3). Catalysed by glutamate racemase: H9X71_06115.
- D-Cysteine => Pyruvate. D-Cysteine + H2O <=> Hydrogen sulfide + Ammonia + Pyruvate (R01874, EC 4.4.1.15). Catalysed by D-cysteine desulfhydrase: H9X71_06140.
- L-Proline <=> D-Proline (R01255, EC 5.1.1.4). Catalysed by proline racemase: H9X71_03670.
- LL-2,6-Diaminoheptanedioate <=> meso-2,6-Diaminoheptanedioate (R02735, EC 5.1.1.7). Catalysed by diaminopimelate epimerase: H9X71_10150.
- meso-2,6-Diaminoheptanedioate => L-Lysine. meso-2,6-Diaminoheptanedioate <=> L-Lysine + CO2 (R00451, EC 4.1.1.20). Catalysed by diaminopimelate decarboxylase: H9X71_05395.
